Pathway: Caprolactam degradation - Lysobacter antibioticus ATCC 29479
KEGG pathway laq00930
Organism: Lysobacter antibioticus ATCC 29479 (Prokaryotes > Bacteria > other Gammaproteobacteria > Lysobacter)
The steps and any description are KEGG's general ones. This genome's genes are matched to them by orthology.
Class: Metabolism > Xenobiotics biodegradation and metabolism

[Reactions]
Cyclohexanone => epsilon-Caprolactone. Cyclohexanone + Oxygen + NADPH + H+ <=> epsilon-Caprolactone + NADP+ + H2O (R02231, EC 1.14.13.22). Catalysed by cyclohexanone monooxygenase: chnB (GLA29479_2376).
epsilon-Caprolactone => 6-Hydroxyhexanoic acid. epsilon-Caprolactone + H2O <=> 6-Hydroxyhexanoic acid (R03751, EC 3.1.1.17). Catalysed by gluconolactonase: GLA29479_2521.
5-Carboxy-2-pentenoyl-CoA => (3S)-3-Hydroxyadipyl-CoA. 5-Carboxy-2-pentenoyl-CoA + H2O <=> (3S)-3-Hydroxyadipyl-CoA (R06942, EC 4.2.1.17). Catalysed by 3-hydroxyacyl-CoA dehydrogenase / enoyl-CoA hydratase / 3-hydroxybutyryl-CoA epimerase: GLA29479_4890.
(3S)-3-Hydroxyadipyl-CoA => 3-Oxoadipyl-CoA. (3S)-3-Hydroxyadipyl-CoA + NAD+ <=> 3-Oxoadipyl-CoA + NADH + H+ (R06941, EC 1.1.1.35). Catalysed by 3-hydroxyacyl-CoA dehydrogenase / enoyl-CoA hydratase / 3-hydroxybutyryl-CoA epimerase: GLA29479_4890.
